# Cyanoamino acid metabolism - Haloarcula marismortui ATCC 33800
KEGG pathway hsin00460
Organism: Haloarcula marismortui ATCC 33800 (Prokaryotes > Archaea > Methanobacteriota > Haloarcula)
The steps and any description are KEGG's general ones. This genome's genes are matched to them by orthology.
Class: Metabolism > Metabolism of other amino acids

Reactions
Formamide => Ammonia. Formamide + H2O <=> Formate + Ammonia (R00524, EC 3.5.1.49). Catalysed by formamidase: KDQ40_19180.
alpha-Aminopropiononitrile => Alanine. alpha-Aminopropiononitrile + 2 H2O <=> Alanine + Ammonia (R03542, EC 3.5.5.1). Catalysed by nitrilase: KDQ40_19550.
gamma-Amino-gamma-cyanobutanoate => Glutamate. gamma-Amino-gamma-cyanobutanoate + 2 H2O <=> Glutamate + Ammonia (R01887, EC 3.5.5.1). Catalysed by nitrilase: KDQ40_19550.
L-Asparagine => L-Aspartate. L-Asparagine + H2O <=> L-Aspartate + Ammonia (R00485, EC 3.5.1.1). Catalysed by L-asparaginase / beta-aspartyl-peptidase: KDQ40_10285.
Dhurrin => (S)-4-Hydroxymandelonitrile. Dhurrin + H2O <=> (S)-4-Hydroxymandelonitrile + beta-D-Glucose (R10035, EC 3.2.1.21). Catalysed by beta-glucosidase: KDQ40_08905, KDQ40_04845.
Glycine <=> L-Serine. 5,10-Methylenetetrahydrofolate + Glycine + H2O <=> Tetrahydrofolate + L-Serine (R00945, EC 2.1.2.1). Catalysed by glycine hydroxymethyltransferase: KDQ40_05325.
Prunasin => Mandelonitrile. Prunasin + H2O <=> Mandelonitrile + D-Glucose (R02558, EC 3.2.1.21). Catalysed by beta-glucosidase: KDQ40_08905, KDQ40_04845.
Amygdalin => Prunasin. Prunasin + D-Glucose <=> Amygdalin + H2O (R02985, EC 3.2.1.21). Catalysed by beta-glucosidase: KDQ40_08905, KDQ40_04845.
Lotaustralin => (2R)-2-Hydroxy-2-methylbutanenitrile. Lotaustralin + H2O <=> (2R)-2-Hydroxy-2-methylbutanenitrile + beta-D-Glucose (R10039, EC 3.2.1.21). Catalysed by beta-glucosidase: KDQ40_08905, KDQ40_04845.
Linamarin => Acetone cyanohydrin. Linamarin + H2O <=> Acetone cyanohydrin + beta-D-Glucose (R10040, EC 3.2.1.21). Catalysed by beta-glucosidase: KDQ40_08905, KDQ40_04845.
